# Photosynthesis > photophosphorylation > photosystem II > assembly > regulatory protein (Psb27)

Organism: Carpinus fangiana
Source: MapMan bin assignment (PLAZA 5.0)

Genes assigned to this bin (1):
- Cfa014568

Identifier: 1.1.1.3.8
Parent bin: Photosynthesis > photophosphorylation > photosystem II > assembly
